AGORA2 Lactobacillus algidus DSM 15638: Vitamin B6 metabolism
Organism: Lactobacillus algidus DSM 15638
5 reactions and 2 genes.
Reactions are grouped by the subsystem they have in other AGORA2 strains.

reaction | equation | compartment | EC | gene rule | PMID
E4PD: Erythrose 4-phosphate dehydrogenase | D-Erythrose 4-phosphate + H2O + NAD+ ⇌ 4-Phospho-D-erythronate + 2 H+ + NADH | cytoplasm | 1.2.1.72 | FC66_RS02085 | -
PLPS: Pyridoxine biosynthesis glutamine amidotransferase | Glyceraldehyde 3-phosphate + L-glutamine + D-ribulose 5-phosphate(2-) → L-glutamate + 3 H2O + H+ + phosphate + Pyridoxal 5-phosphate | cytoplasm | 2.4.2.- | - | -
PYDAMK: Pyridoxamine Kinase | ATP + Pyridoxamine → ADP + H+ + Pyridoxamine 5-phosphate | cytoplasm | 2.7.1.35 | FC66_RS03290 | -
PYDXK: Pyridoxal Kinase | ATP + Pyridoxal → ADP + H+ + Pyridoxal 5-phosphate | cytoplasm | 2.7.1.35 | FC66_RS03290 | -
PYDXNK: Pyridoxine Kinase | ATP + Pyridoxine → ADP + H+ + Pyridoxine 5-phosphate | cytoplasm | 2.7.1.35 | FC66_RS03290 | -